Energy Metabolism in Austwickia chelonae NBRC 105200
Subsystem of EMBL GEMs Austwickia chelonae NBRC 105200, a genome-scale metabolic model of Austwickia chelonae NBRC 105200. It holds 3 reactions and 3 genes.
The model file names no subsystems; reactions are grouped by the subsystem or pathway that their identifiers have in BiGG, VMH, KEGG or MetaCyc, so a group may be only a fragment of its pathway.

- FADH2 + Menaquinone 8 → FAD + Menaquinol 8 in the cytosol. Menaquinone:FAD oxidoreductase, encoded by WP_006501400.1 and WP_006501401.1 and WP_006503306.1.
- 2 Flavodoxin reduced + H+ + NADH + 2 NADP+ ⇌ 2 Flavodoxin semi oxidized + NAD+ + 2 NADPH in the cytosol. Flavodoxin : nadp reductase, no gene assigned.
- FADH2 + 2 NAD+ + Ferredoxin (reduced form 4:2) ⇌ FAD + 2 NADH + Ferredoxin (oxidized form 4:2) in the cytosol. NAD:FAD oxidoreductase, encoded by WP_006501400.1 and WP_006501401.1.

Genes: WP_006501400.1, WP_006501401.1, WP_006503306.1